Organism: Panicum hallii ("FIL2")

Inferred computationally, by protein orthology, from the curated rice pathway; names of forms and residue numbers follow that pathway's proteins.

Steps (the source gives no order; links and order are inferred where one step's product is used by another):

1. Expression of OsNAC2
Outputs: GQ55_7G169300
Compartment: nucleoplasm
Activators (+): ABA
Where:
  ABA = (+)-abscisate
Next: step 2

2. Expression of OsWRKY17
Outputs: GQ55_5G002800
Compartment: nucleoplasm
Inhibitors (-): GQ55_7G169300

3. Expression of OsSAPK1
Outputs: SAPK1 (GQ55_9G454700)
Compartment: nucleoplasm

4. Expression of DREB1A
Outputs: Homologues of DREB1A
Compartment: nucleoplasm
Where:
  Homologues of DREB1A = any of DREB1A (GQ55_2G326700), DREB1A (GQ55_2G326900), DREB1A (GQ55_2G326800), DREB1A (GQ55_2G327100)

5. Expression of OsDREB2A
Outputs: DREB2A (GQ55_5G489700)
Compartment: nucleoplasm

6. Expression of MPK5
Outputs: MPK5 (GQ55_9G515700)
Compartment: nucleoplasm

7. Expression of ZFP179
Outputs: GQ55_5G099000
Compartment: nucleoplasm

8. Expression of ZFP182
Outputs: GQ55_9G030600
Compartment: nucleoplasm

9. Expression of OsERF096
Outputs: GQ55_9G396400
Compartment: nucleoplasm

10. Expression of OsOFP14
Outputs: GQ55_3G251700
Compartment: nucleoplasm

11. Expression of OsERF101 (OsRAP2.6)
Outputs: GQ55_7G122800
Compartment: nucleoplasm

12. Expression of SNAC2 (OsNAC6)
Outputs: SNAC2 (OsNAC6) (GQ55_5G067100)
Compartment: nucleoplasm
Activators (+): sodium chloride

13. Transcription of OsAP37 in response to salt stress
Outputs: GQ55_7G159500
Compartment: extracellular region
Activators (+): GQ55_3G266000 [nucleoplasm]

14. Expression of OsAB15
Outputs: ABI5 (GQ55_5G083900)
Compartment: nucleoplasm

15. Expression of OsWRKY13
Outputs: GQ55_5G158200
Compartment: nucleoplasm

16. Expression of ACA7
Outputs: ACA7 (GQ55_3G219200)
Compartment: plasma membrane
Inhibitors (-): GQ55_3G266000 [nucleoplasm]

17. Transcription of OsNAC1/OMTN1 in response to salinity
Outputs: GQ55_1G275700
Compartment: nucleoplasm

18. Transcription of ONAC131 in response to salinity
Outputs: Homologues of ONAC131
Compartment: nucleoplasm
Activators (+): GQ55_6G180500
Where:
  Homologues of ONAC131 = any of GQ55_8G015300, GQ55_3G014400

19. Expression of NAC39 in response to drought and salinity
Outputs: GQ55_9G491100
Compartment: nucleoplasm

Genes (25): GQ55_1G275700, GQ55_2G326700, GQ55_2G326800, GQ55_2G326900, GQ55_2G327100, GQ55_3G014400, GQ55_3G219200, GQ55_3G251700, GQ55_3G266000, GQ55_5G002800, GQ55_5G067100, GQ55_5G083900, GQ55_5G099000, GQ55_5G158200, GQ55_5G489700, GQ55_6G180500, GQ55_7G122800, GQ55_7G159500, GQ55_7G169300, GQ55_8G015300, GQ55_9G030600, GQ55_9G396400, GQ55_9G454700, GQ55_9G491100, GQ55_9G515700

Pathway: TF network involved in salinity response
Plant Reactome R-PHA-9766881

Parent pathway: Response to salinity